Organism: Anopheles dirus. Proteins placed by automatic annotation (unreviewed entries).

Sub-pathway: UMP from uridine
Step 1 of 1: uridine/cytidine kinase (EC 2.7.1.48). Genes: ADIR003408 (A0A182N6Y5), ADIR009790 (A0A182NQ55)
  cytidine + ATP = CMP + ADP + H(+) [RHEA:24674]
  uridine + ATP = UMP + ADP + H(+) [RHEA:16825]

Sub-pathway: uracil from uridine (phosphorylase route)
Step 1 of 1: uridine phosphorylase (EC 2.4.2.3); pyrimidine-nucleoside phosphorylase (EC 2.4.2.2). Genes: ADIR001517 (A0A182N1K9)
  uridine + phosphate = alpha-D-ribose 1-phosphate + uracil [RHEA:24388]

Pathway: UMP biosynthesis via salvage pathway (pyrimidine metabolism) in Anopheles dirus.
